Raet1e
Organism: Mus musculus (translated from human by orthology)
Evidence: text mining, prediction, high-throughput screens or automatic expansion of pathway diagrams; not curated as such by hand
Identifier: Q9CZQ6
Protein name: Retinoic acid early-inducible protein 1-epsilon

Text-mined or predicted regulation:
Transcription factors without a cited paper, each regulates transcription of Raet1e: Cbx2 [ReMap, DoRothEA confidence D]; Cebpa, Esr1, Ets1, Fos, Foxa1, Foxp1, Gata3, Hnf4a, Mitf, Prdm14, Stat1, Tfap2c, Znf263 [PAZAR, DoRothEA confidence D]; Ctcf, Egr1 [ENCODE-distal, PAZAR, DoRothEA confidence D]; E2f1 [PAZAR, ReMap, DoRothEA confidence B]; E2f6, Ebf1, Ep300, Jund, Mafk, Max, Myc, Rad21, Spi1, Srf, Yy1 [ENCODE-distal]